indole glucosinolate activation (intact plant cell)

Organism: Zea mays B97
Source: MaizeGDB_E2P2_B97 E2P2 pathway table (computationally predicted pathway/genome database)
The source copy stores no step order; order and directions below are inferred from shared metabolites.

Identifier: PWYQT-4477
Synonyms: indole glucosinolate breakdown (intact plant cell); indole glucosinolate breakdown (the PEN2 pathway); glucosinolate activation; glucosinolate degradation
Pathway class: Glucosinolate Activation
Evidence in the reference record: experimental
References: PMID 19095900

Summary (from the reference record of this pathway):
Glucosinolates are beta-thio-glucosides. They are found prominently in the order Capparales, which includes cabbage, mustard, oilseed rape, broccoli, and the model plant Arabidopsis. In addition to be responsible for the typical sharp taste and odor of many glucosinolate-producing plants, glucosinolates play an important role in plant defense. In plant herbivore defense, upon insect chewing on the plant tissues, glucosinolates are hydrolyzed and broken down to toxic compounds by the myrosinase (beta-thioglucoside glucohydrolase) system. In this process, bioactive isothiocyanate, simple nitrile and epithionitrile are produced from aliphatic glucosinolates, whereas, only isothiocyante and simple nitrile are produced from indole glucosinolates [PMID 18346197]. Additionally, indole glucosinolates can be hydrolyzed in vivo in living plant cells by the specific myrosinase PEN2-dependent pathway. The hydrolysis products in the PEN2- pathway are different from the insect chewing induced indole glucosinolate degradation indole glucosinolate breakdown (insect chewing induced), and are found bioactive in broad-spectrum antifungal defense [PMID 19095900].

Steps:
1. indolylmethylisothiocyanate + glutathione => indol-3-ylmethylisothiocyanate-glutathione (EC 2.5.1.18; RXNQT-4363)
   enzyme: glutathione transferase, encoded by Zm00018ab002920, Zm00018ab002930, Zm00018ab002940, Zm00018ab002950, Zm00018ab003140, Zm00018ab016220, Zm00018ab022560, Zm00018ab022580, Zm00018ab022590, Zm00018ab022600, Zm00018ab022610, Zm00018ab022620, Zm00018ab022640, Zm00018ab022650, Zm00018ab022710, Zm00018ab022720, Zm00018ab022730, Zm00018ab023360, Zm00018ab023460, Zm00018ab023490, Zm00018ab023510, Zm00018ab031070, Zm00018ab039680, Zm00018ab050760, Zm00018ab053000, Zm00018ab054280, Zm00018ab057010, Zm00018ab057700, Zm00018ab062210, Zm00018ab067560, Zm00018ab083240, Zm00018ab084610, Zm00018ab088060, Zm00018ab092380, Zm00018ab102620, Zm00018ab112140, Zm00018ab117110, Zm00018ab132620, Zm00018ab142770, Zm00018ab144380, Zm00018ab145540, Zm00018ab145550, Zm00018ab145570, Zm00018ab145580, Zm00018ab145600, Zm00018ab145620, Zm00018ab145630, Zm00018ab146780, Zm00018ab154210, Zm00018ab155960, Zm00018ab157090, Zm00018ab159080, Zm00018ab160440, Zm00018ab161300, Zm00018ab161310, Zm00018ab161320, Zm00018ab161630, Zm00018ab162050, Zm00018ab163220, Zm00018ab167770, Zm00018ab168550, Zm00018ab173180, Zm00018ab173220, Zm00018ab179590, Zm00018ab189890, Zm00018ab189970, Zm00018ab194180, Zm00018ab200820, Zm00018ab201560, Zm00018ab203370, Zm00018ab205530, Zm00018ab213210, Zm00018ab223260, Zm00018ab227240, Zm00018ab227990, Zm00018ab239080, Zm00018ab249860, Zm00018ab254110, Zm00018ab258980, Zm00018ab267300, Zm00018ab267830, Zm00018ab267840, Zm00018ab278920, Zm00018ab279130, Zm00018ab279380, Zm00018ab282060, Zm00018ab287040, Zm00018ab287810, Zm00018ab289120, Zm00018ab290830, Zm00018ab290910, Zm00018ab293560, Zm00018ab294970, Zm00018ab301860, Zm00018ab314190, Zm00018ab330900, Zm00018ab336940, Zm00018ab336950, Zm00018ab339780, Zm00018ab345510, Zm00018ab350540, Zm00018ab360370, Zm00018ab362720, Zm00018ab371860, Zm00018ab373170, Zm00018ab374200, Zm00018ab378690, Zm00018ab380110, Zm00018ab380890, Zm00018ab388110, Zm00018ab394590, Zm00018ab395410, Zm00018ab403070, Zm00018ab421420, Zm00018ab423330, Zm00018ab423340, Zm00018ab423350, Zm00018ab423360, Zm00018ab430780, Zm00018ab438710, Zm00018ab439970
2. indol-3-ylmethylisothiocyanate-[γ-Glu-Cys} + H2O => indol-3-ylmethylisothiocyanate-L-cysteine + L-glutamate (EC 3.4.19.13; RXN-19574)
   enzyme: glutathione gamma-glutamate hydrolase, encoded by Zm00018ab083120, Zm00018ab352160

Genes (123): Zm00018ab002920, Zm00018ab002930, Zm00018ab002940, Zm00018ab002950, Zm00018ab003140, Zm00018ab016220, Zm00018ab022560, Zm00018ab022580, Zm00018ab022590, Zm00018ab022600, Zm00018ab022610, Zm00018ab022620, Zm00018ab022640, Zm00018ab022650, Zm00018ab022710, Zm00018ab022720, Zm00018ab022730, Zm00018ab023360, Zm00018ab023460, Zm00018ab023490, Zm00018ab023510, Zm00018ab031070, Zm00018ab039680, Zm00018ab050760, Zm00018ab053000, Zm00018ab054280, Zm00018ab057010, Zm00018ab057700, Zm00018ab062210, Zm00018ab067560, Zm00018ab083240, Zm00018ab084610, Zm00018ab088060, Zm00018ab092380, Zm00018ab102620, Zm00018ab112140, Zm00018ab117110, Zm00018ab132620, Zm00018ab142770, Zm00018ab144380, Zm00018ab145540, Zm00018ab145550, Zm00018ab145570, Zm00018ab145580, Zm00018ab145600, Zm00018ab145620, Zm00018ab145630, Zm00018ab146780, Zm00018ab154210, Zm00018ab155960, Zm00018ab157090, Zm00018ab159080, Zm00018ab160440, Zm00018ab161300, Zm00018ab161310, Zm00018ab161320, Zm00018ab161630, Zm00018ab162050, Zm00018ab163220, Zm00018ab167770, Zm00018ab168550, Zm00018ab173180, Zm00018ab173220, Zm00018ab179590, Zm00018ab189890, Zm00018ab189970, Zm00018ab194180, Zm00018ab200820, Zm00018ab201560, Zm00018ab203370, Zm00018ab205530, Zm00018ab213210, Zm00018ab223260, Zm00018ab227240, Zm00018ab227990, Zm00018ab239080, Zm00018ab249860, Zm00018ab254110, Zm00018ab258980, Zm00018ab267300, Zm00018ab267830, Zm00018ab267840, Zm00018ab278920, Zm00018ab279130, Zm00018ab279380, Zm00018ab282060, Zm00018ab287040, Zm00018ab287810, Zm00018ab289120, Zm00018ab290830, Zm00018ab290910, Zm00018ab293560, Zm00018ab294970, Zm00018ab301860, Zm00018ab314190, Zm00018ab330900, Zm00018ab336940, Zm00018ab336950, Zm00018ab339780, Zm00018ab345510, Zm00018ab350540, Zm00018ab360370, Zm00018ab362720, Zm00018ab371860, Zm00018ab373170, Zm00018ab374200, Zm00018ab378690, Zm00018ab380110, Zm00018ab380890, Zm00018ab388110, Zm00018ab394590, Zm00018ab395410, Zm00018ab403070, Zm00018ab421420, Zm00018ab423330, Zm00018ab423340, Zm00018ab423350, Zm00018ab423360, Zm00018ab430780, Zm00018ab438710, Zm00018ab439970, Zm00018ab083120, Zm00018ab352160
